Clusters of the STRING functional association network
Organism: Populus trichocarpa

Mixed, incl. Zinc-ribbon, and E3 ubiquitin-protein ligase PUB22/23/24-like: A0A2K2CDF9, A0A3N7EYW5, A0A3N7FYX1, B9GJ46_POPTR, U5FLQ4_POPTR
Mixed, incl. Twinkle-like protein, and PRC-barrel-like superfamily: A0A2K1WWK6, A0A2K2A6I1, A0A2K2CDZ9, A0A3N7F5W6, B9GUI1_POPTR
Prp19 complex: A0A2K1X3Y3, A0A2K1YFF7, A0A2K1YPZ1, A0A2K1Z2H4, POPTR_T166700, A0A3N7F9L7, A9PH78_POPTR, B9GL87_POPTR, B9GX70_POPTR, B9H1J4_POPTR, B9H231_POPTR, B9HKU6_POPTR, B9HP83_POPTR, B9I5N3_POPTR, B9IE93_POPTR, B9IPH8_POPTR, U5GI70_POPTR
Prp19 complex: A0A2K1X3Y3, A0A2K1YFF7, A0A2K1YPZ1, A0A2K1Z2H4, A0A3N7F9L7, B9GL87_POPTR, B9GX70_POPTR, B9H1J4_POPTR, B9H231_POPTR, B9HP83_POPTR, B9IPH8_POPTR
Mixed, incl. Galactosyltransferase, and Glycosyltransferase BC10-like: A0A2K1WMQ1, A0A2K1WQ74, A0A2K1WWK3, A0A2K1WZ72, A0A2K1XNE7, A0A2K1YDV2, A0A2K1YY61, A0A2K1ZG21, A0A2K1ZHH7, A0A2K1ZJK5, A0A2K2A0N2, A0A2K2AMY3, A0A2K2AUJ0, A0A2K2B034, A0A2K2B7Q7, A0A2K2BA15, A0A2K2BE04, A0A2K2BG05, A0A2K2BN14, A0A2K2BRC4, A0A2K2BRQ9, A0A2K2BV20, A0A2K2CCH2, A0A3N7EBY2, A0A3N7EXJ8, A0A3N7FH84, A0A3N7FL36, A0A3N7G389, A0A3N7G6E2, A0A3N7G9L1, A0A3N7GAX8, A0A3N7GCI2, A0A3N7GY77, A0A3N7HST3, A9PG98_POPTR, B9GL33_POPTR, B9GM49_POPTR, B9GX59_POPTR, B9GX99_POPTR, B9HDZ6_POPTR, B9I1V4_POPTR, B9IE52_POPTR, B9IFG4_POPTR, B9IHV8_POPTR, B9IK91_POPTR, B9N2Y2_POPTR, B9N639_POPTR, U5FEV6_POPTR, U5FMC8_POPTR, U5FT06_POPTR, U5FUW8_POPTR, U5G0G3_POPTR, U5G0R3_POPTR, U5GKI7_POPTR, U5GKV9_POPTR, U5GNW7_POPTR, U5GWU2_POPTR, U7DZV1_POPTR
Mixed, incl. Glycosyltransferase BC10-like, and Galactosyltransferase: A0A2K1WMQ1, A0A2K1WWK3, A0A2K1WZ72, A0A2K1YDV2, A0A2K1YY61, A0A2K1ZG21, A0A2K1ZJK5, A0A2K2A0N2, A0A2K2AMY3, A0A2K2B034, A0A2K2B7Q7, A0A2K2BA15, A0A2K2BE04, A0A2K2BG05, A0A2K2BN14, A0A2K2BRC4, A0A2K2BRQ9, A0A2K2BV20, A0A2K2CCH2, A0A3N7EBY2, A0A3N7EXJ8, A0A3N7FH84, A0A3N7G6E2, A0A3N7G9L1, A0A3N7GAX8, A0A3N7GCI2, A0A3N7GY77, A0A3N7HST3, A9PG98_POPTR, B9GM49_POPTR, B9GX59_POPTR, B9GX99_POPTR, B9HDZ6_POPTR, B9IE52_POPTR, B9IFG4_POPTR, B9IHV8_POPTR, B9IK91_POPTR, B9N2Y2_POPTR, U5FMC8_POPTR, U5FT06_POPTR, U5FUW8_POPTR, U5G0R3_POPTR, U5GKI7_POPTR, U5GKV9_POPTR, U5GNW7_POPTR, U5GWU2_POPTR
Mixed, incl. Glycosyltransferase BC10-like, and Domain of unknown function DUF4094: A0A2K1WMQ1, A0A2K1WWK3, A0A2K1YDV2, A0A2K1YY61, A0A2K1ZG21, A0A2K1ZJK5, A0A2K2B034, A0A2K2BN14, A0A2K2BRC4, A0A2K2BRQ9, A0A3N7EBY2, A0A3N7EXJ8, A0A3N7G6E2, A0A3N7GY77, A9PG98_POPTR, B9GX59_POPTR, B9GX99_POPTR, B9HDZ6_POPTR, B9IE52_POPTR, B9IK91_POPTR, B9N2Y2_POPTR, U5FMC8_POPTR, U5FT06_POPTR, U5G0R3_POPTR, U5GKI7_POPTR, U5GNW7_POPTR
Mixed, incl. Glycosyltransferase BC10-like, and Domain of unknown function DUF4094: A0A2K1WWK3, A0A2K1YDV2, A0A2K1YY61, A0A2K1ZG21, A0A2K1ZJK5, A0A2K2B034, A0A2K2BRC4, A0A2K2BRQ9, A0A3N7EBY2, A0A3N7EXJ8, A0A3N7G6E2, A0A3N7GY77, B9GX99_POPTR, B9IE52_POPTR, B9IK91_POPTR, U5FMC8_POPTR, U5FT06_POPTR, U5G0R3_POPTR, U5GKI7_POPTR, U5GNW7_POPTR
Mixed, incl. Cystatin, and SHC SH2 domain-binding protein 1-like: A0A2K1YY61, A0A2K2B034, A0A2K2BRC4, A0A2K2BRQ9, A0A3N7G6E2, A0A3N7GY77, B9GX99_POPTR, B9IK91_POPTR, U5FT06_POPTR, U5GKI7_POPTR, U5GNW7_POPTR
Mixed, incl. SHC SH2 domain-binding protein 1-like, and Protein SPIRAL1-like: A0A2K2B034, A0A2K2BRC4, A0A3N7G6E2, A0A3N7GY77, B9IK91_POPTR, U5GNW7_POPTR
Prp19 complex: A0A2K1X3Y3, A0A2K1YFF7, A0A2K1YPZ1, A0A2K1Z2H4, B9GL87_POPTR, B9IPH8_POPTR
Mixed, incl. Protein EARLY FLOWERING 4, and Rubisco LSMT substrate-binding: A0A2K1ZG21, A0A2K1ZJK5, A0A3N7EBY2, A0A3N7EXJ8, B9IE52_POPTR, U5FMC8_POPTR, U5G0R3_POPTR
Mixed, incl. Glycosyltransferase-like KOBITO 1, and GTP diphosphokinase activity: A0A2K1WZ72, A0A2K2A0N2, A0A2K2AMY3, A0A2K2B7Q7, A0A2K2BA15, A0A2K2BE04, A0A2K2BV20, A0A2K2CCH2, A0A3N7FH84, A0A3N7GCI2, A0A3N7HST3, B9GM49_POPTR, B9IFG4_POPTR, B9IHV8_POPTR, U5FUW8_POPTR, U5GWU2_POPTR
Mixed, incl. Glycosyltransferase-like KOBITO 1, and GTP diphosphokinase activity: A0A2K2A0N2, A0A2K2AMY3, A0A2K2B7Q7, A0A2K2BA15, A0A2K2BV20, A0A3N7FH84, A0A3N7GCI2, B9IHV8_POPTR, U5FUW8_POPTR, U5GWU2_POPTR
Mixed, incl. G protein activity, and Glycosyltransferase-like KOBITO 1: A0A2K2A0N2, A0A2K2AMY3, A0A2K2B7Q7, A0A2K2BV20, A0A3N7GCI2
Mixed, incl. DCD domain-containing protein NRP-like, and Respiratory supercomplex factor 2, mitochondrial: A0A2K1WQ74, A0A2K1XNE7, A0A2K1ZHH7, A0A2K2AUJ0, A0A3N7FL36, A0A3N7G389, B9GL33_POPTR, U5FEV6_POPTR, U5G0G3_POPTR, U7DZV1_POPTR
Mixed, incl. Respiratory supercomplex factor 2, mitochondrial, and Calcineurin B-like: A0A2K1WQ74, A0A2K1ZHH7, A0A2K2AUJ0, A0A3N7G389, U7DZV1_POPTR
Mixed, incl. NADH-ubiquinone reductase complex 1 MLRQ subunit, and Tetraspanin/Peripherin: A0A2K1Z6R9, A0A2K2AVH0, A0A2K2BBU4, A0A2K2C259, A0A3N7EFI2, A0A3N7EZ57, A0A3N7FEB5, POPTR_T024100, A0A3N7FFK6, POPTR_T014066, A9PCV0_POPTR, A9PFR6_POPTR, B9H0H7_POPTR, B9PD05_POPTR, U5FYX8_POPTR
Mixed, incl. Viral genome replication, and Microtubule-associated protein, MAP65/Ase1/PRC1: A0A2K2C259, A0A3N7FEB5, POPTR_T014066, A9PFR6_POPTR, B9PD05_POPTR
NADH-ubiquinone reductase complex 1 MLRQ subunit, and Photoprotection: A0A2K1Z6R9, A0A2K2AVH0, POPTR_T024100, A0A3N7FFK6, A9PCV0_POPTR, U5FYX8_POPTR
Mixed, incl. Glycosyltransferase BC10-like: A0A2K1YSV1, A0A2K2AU08, A0A2K2B8R4, A0A3N7GYV7, B9GMH0_POPTR
Mixed, incl. SBP domain, and Transcription factor ILR3-like: A0A2K1XFJ0, A0A2K1XVD7, A0A2K1YBM5, A0A2K1YFW8, A0A2K1YFY8, A0A2K1YIW1, A0A2K1YSQ0, A0A2K1Z4T4, A0A2K2A3S1, A0A2K2AP66, A0A2K2APN8, A0A2K2BIT1, A0A2K2BML7, A0A2K2C5J6, A0A2K2C8F2, A0A2K2CB25, A0A2K2CC81, A0A3N7EEX7, A0A3N7EXL4, A0A3N7EZF1, A0A3N7F051, A0A3N7F9R1, A0A3N7FHM4, A0A3N7FLZ3, A0A3N7FQW8, POPTR_T079966, A0A3N7HFF0, A9PBC1_POPTR, A9PBE4_POPTR, A9PBX9_POPTR, A9PCZ7_POPTR, A9PHI2_POPTR, B9GZN1_POPTR, B9H157_POPTR, B9H2S4_POPTR, B9H5G1_POPTR, GRX35, B9HE19_POPTR, B9HGP0_POPTR, B9HUA1_POPTR, B9HVZ4_POPTR, B9I085_POPTR, B9I5H3_POPTR, B9I770_POPTR, B9IDF4_POPTR, GRX37, B9IKF5_POPTR, B9IKV8_POPTR, B9NEJ3_POPTR, U5G4R6_POPTR, U5GEA4_POPTR, U5GFZ5_POPTR, U5GGR5_POPTR
Mixed, incl. SBP domain, and Histidine-containing phosphotransfer protein 1-5/Phosphorelay intermediate protein YPD1: A0A2K1XFJ0, A0A2K1XVD7, A0A2K1YBM5, A0A2K1YFW8, A0A2K1YFY8, A0A2K1YIW1, A0A2K1YSQ0, A0A2K1Z4T4, A0A2K2A3S1, A0A2K2APN8, A0A2K2BIT1, A0A2K2BML7, A0A2K2C5J6, A0A2K2C8F2, A0A2K2CB25, A0A2K2CC81, A0A3N7EEX7, A0A3N7EXL4, A0A3N7EZF1, A0A3N7F051, A0A3N7F9R1, A0A3N7FHM4, POPTR_T079966, A0A3N7HFF0, A9PBC1_POPTR, A9PBE4_POPTR, A9PBX9_POPTR, A9PCZ7_POPTR, A9PHI2_POPTR, B9GZN1_POPTR, B9H157_POPTR, B9H2S4_POPTR, B9H5G1_POPTR, B9HE19_POPTR, B9HGP0_POPTR, B9HUA1_POPTR, B9HVZ4_POPTR, B9I085_POPTR, B9I5H3_POPTR, B9IKF5_POPTR, B9IKV8_POPTR, B9NEJ3_POPTR, U5GEA4_POPTR, U5GFZ5_POPTR, U5GGR5_POPTR
Mixed, incl. SBP domain, and Histidine-containing phosphotransfer protein 1-5/Phosphorelay intermediate protein YPD1: A0A2K1XVD7, A0A2K1YBM5, A0A2K1YFW8, A0A2K1YFY8, A0A2K1YIW1, A0A2K1Z4T4, A0A2K2A3S1, A0A2K2APN8, A0A2K2CB25, A0A3N7EZF1, A0A3N7F9R1, POPTR_T079966, A9PBE4_POPTR, A9PBX9_POPTR, A9PCZ7_POPTR, A9PHI2_POPTR, B9GZN1_POPTR, B9H157_POPTR, B9H2S4_POPTR, B9HE19_POPTR, B9HGP0_POPTR, B9HVZ4_POPTR, B9I5H3_POPTR, B9IKV8_POPTR, B9NEJ3_POPTR, U5GEA4_POPTR, U5GFZ5_POPTR
Mixed, incl. SBP domain, and Histidine-containing phosphotransfer protein 1-5/Phosphorelay intermediate protein YPD1: A0A2K1XVD7, A0A2K1YBM5, A0A2K1YFY8, A0A2K1Z4T4, A0A2K2A3S1, A0A2K2APN8, A0A2K2CB25, A0A3N7EZF1, A0A3N7F9R1, A9PBX9_POPTR, A9PCZ7_POPTR, A9PHI2_POPTR, B9GZN1_POPTR, B9H157_POPTR, B9H2S4_POPTR, B9HE19_POPTR, B9HGP0_POPTR, B9HVZ4_POPTR, B9NEJ3_POPTR, U5GEA4_POPTR, U5GFZ5_POPTR
Mixed, incl. Squamosa promoter-binding protein, and CUE domain: A0A2K1YBM5, A0A2K1YFY8, A0A2K2A3S1, A0A2K2APN8, A0A2K2CB25, A0A3N7EZF1, A0A3N7F9R1, A9PBX9_POPTR, A9PCZ7_POPTR, A9PHI2_POPTR, B9H157_POPTR, B9H2S4_POPTR, B9HE19_POPTR, U5GEA4_POPTR
Mixed, incl. Squamosa promoter-binding protein, and CUE domain: A0A2K2APN8, A0A3N7F9R1, A9PBX9_POPTR, A9PHI2_POPTR, B9H2S4_POPTR, U5GEA4_POPTR
Histidine Phosphotransfer domain, and Regulation of vegetative phase change: A0A2K1XVD7, B9HGP0_POPTR, B9HVZ4_POPTR, B9NEJ3_POPTR, U5GFZ5_POPTR
Prp19 complex: POPTR_T166700, A9PH78_POPTR, B9HKU6_POPTR, B9I5N3_POPTR, B9IE93_POPTR, U5GI70_POPTR
Mixed, incl. Transcription factor ILR3-like, and TRAMP complex: A0A2K1YSQ0, A0A2K2BIT1, A0A2K2BML7, A0A2K2C5J6, A0A2K2C8F2, A0A2K2CC81, A0A3N7EEX7, A0A3N7EXL4, A0A3N7F051, A0A3N7FHM4, A0A3N7HFF0, A9PBC1_POPTR, B9H5G1_POPTR, B9HUA1_POPTR, B9I085_POPTR, B9IKF5_POPTR
Mixed, incl. TRAMP complex, and CUE domain: A0A2K1YSQ0, A0A2K2BIT1, A0A2K2BML7, A0A2K2C8F2, A0A2K2CC81, A0A3N7EXL4, A0A3N7F051, A0A3N7HFF0, A9PBC1_POPTR, B9H5G1_POPTR, B9IKF5_POPTR
Mixed, incl. Granum assembly, and Starch grain: A0A2K2C8F2, A0A2K2CC81, A0A3N7EXL4, B9H5G1_POPTR, B9IKF5_POPTR
Mixed, incl. ACT domain, and DCD domain-containing protein NRP-like: A0A2K1YTP3, A0A2K1YYU3, A0A2K1ZMX5, A9PH33_POPTR, A9PHN9_POPTR, B9GZD5_POPTR, B9HTT3_POPTR
Mixed, incl. Calcium-dependent protein binding, and SHC SH2 domain-binding protein 1-like: POPTR_T153900, A0A2K2AWP6, A0A2K2B9T6, B9H0E9_POPTR, B9I6G6_POPTR
Mixed, incl. Protein of unknown function DUF3754, and Glycosyl hydrolases family 38, C-terminal beta sandwich domain: A0A2K1YGP9, A0A2K1YQT7, A0A2K2CDV5, A0A3N7F9S0, A0A3N7FTY4, POPTR_T013750, B9GNF9_POPTR, B9H119_POPTR, B9I3Z2_POPTR, B9NG17_POPTR
Mixed, incl. Cytochrome b5-like heme/steroid binding domain superfamily, and Enzyme-linked receptor protein signaling pathway: A0A2K1YGP9, A0A2K2CDV5, A0A3N7F9S0, POPTR_T013750, B9NG17_POPTR
Mixed, incl. Basic leucine zipper 8/43, and Domain in transcription factors and synapse-associated proteins: A0A2K1XI23, A0A2K2APX3, A0A2K2BHF7, B9HIU7_POPTR, B9I1R0_POPTR, B9I2J5_POPTR
Metal-nicotianamine transporter YSL-like, and Amino acid transporter, transmembrane domain: POPTR_T037500, A0A2K1X7D7, A0A2K1X864, A0A2K1X879, A0A2K1X890, A0A2K1X8T5, A0A2K1Y7V4, A0A2K1Y7Z5, A0A2K1YE23, A0A2K1YZ34, A0A2K1Z7B7, A0A2K2A754, A0A2K2A758, A0A2K2AE43, A0A2K2AR02, A0A2K2AR07, A0A2K2AWJ1, A0A2K2AWK2, A0A2K2AWX3, A0A2K2BF90, A0A2K2BH85, A0A2K2BUF7, A0A2K2BVT5, A0A3N7EHZ9, A0A3N7EMH6, A0A3N7FDL8, A0A3N7FGI1, POPTR_T101466, A0A3N7FS97, A0A3N7G1S6, A0A3N7G5D6, A0A3N7G5E2, A0A3N7G6E6, A0A3N7G7T7, A0A3N7G8R4, A0A3N7GG29, A0A3N7H9Y5, A0A3N7HGF6, A0A3N7HM26, A9PE44_POPTR, A9PHC4_POPTR, B9GHI5_POPTR, B9H0V5_POPTR, B9H4M6_POPTR, B9HCL2_POPTR, B9HE17_POPTR, B9HL46_POPTR, B9HN27_POPTR, B9HQL0_POPTR, B9IG71_POPTR, B9MYD0_POPTR, B9N5L6_POPTR, U5FH67_POPTR, U5FJI2_POPTR, U5GD70_POPTR, U5GP53_POPTR, U5GSD9_POPTR
Metal-nicotianamine transporter YSL-like, and Amino acid transporter, transmembrane domain: POPTR_T037500, A0A2K1X7D7, A0A2K1X879, A0A2K1X890, A0A2K1X8T5, A0A2K1Y7V4, A0A2K1Y7Z5, A0A2K1YE23, A0A2K1YZ34, A0A2K2A754, A0A2K2A758, A0A2K2AE43, A0A2K2AR02, A0A2K2AR07, A0A2K2AWJ1, A0A2K2AWK2, A0A2K2AWX3, A0A2K2BF90, A0A2K2BH85, A0A2K2BUF7, A0A2K2BVT5, A0A3N7EHZ9, A0A3N7EMH6, A0A3N7FDL8, A0A3N7FGI1, POPTR_T101466, A0A3N7FS97, A0A3N7G5D6, A0A3N7G5E2, A0A3N7G6E6, A0A3N7G7T7, A0A3N7G8R4, A0A3N7H9Y5, A0A3N7HGF6, A0A3N7HM26, A9PE44_POPTR, B9GHI5_POPTR, B9H0V5_POPTR, B9H4M6_POPTR, B9HCL2_POPTR, B9HE17_POPTR, B9HL46_POPTR, B9HN27_POPTR, B9HQL0_POPTR, B9IG71_POPTR, B9MYD0_POPTR, B9N5L6_POPTR, U5FJI2_POPTR, U5GD70_POPTR
Amino acid transporter, transmembrane domain, and Metal-nicotianamine transporter YSL-like: POPTR_T037500, A0A2K1X7D7, A0A2K1X879, A0A2K1X890, A0A2K1Y7V4, A0A2K1YE23, A0A2K1YZ34, A0A2K2A754, A0A2K2A758, A0A2K2AE43, A0A2K2AR02, A0A2K2AR07, A0A2K2AWJ1, A0A2K2AWK2, A0A2K2AWX3, A0A2K2BF90, A0A2K2BVT5, A0A3N7EHZ9, A0A3N7EMH6, A0A3N7FDL8, POPTR_T101466, A0A3N7FS97, A0A3N7G5D6, A0A3N7G8R4, A0A3N7H9Y5, A0A3N7HGF6, A0A3N7HM26, A9PE44_POPTR, B9GHI5_POPTR, B9H0V5_POPTR, B9H4M6_POPTR, B9HCL2_POPTR, B9HE17_POPTR, B9HL46_POPTR, B9IG71_POPTR, B9MYD0_POPTR, B9N5L6_POPTR, U5FJI2_POPTR, U5GD70_POPTR
